Organism: Manihot esculenta
Source: MapMan bin assignment (MapMan store resource 540)

Genes assigned to this bin (3):
- LOC110622610 (RNA polymerase II C-terminal domain phosphatase-like 2)
- LOC110603401 (RNA polymerase II C-terminal domain phosphatase-like 1)
- LOC110605048 (RNA polymerase II C-terminal domain phosphatase-like 1)

MapMan bin: Protein modification > phosphorylation > protein aspartate phosphatase superfamily > FCP phosphatase families > subcluster H/CPL1-2 phosphatase
Identifier: 18.4.26.1.5
Parent bin: Protein modification > phosphorylation > protein aspartate phosphatase superfamily > FCP phosphatase families
